Organism: Capsicum annuum
Source: CannuumCyc enzyme list, placed on PMN pathways by enzyme name (computationally predicted pathway/genome database)

Reaction steps:
1. L-aspartate + IMP + GTP => adenylosuccinate + phosphate + GDP + 2 H+ (EC 6.3.4.4)
   enzyme: adenylosuccinate synthetase, encoded by CA10g19530, CA02g22850, CA02g22860
2. adenylosuccinate => AMP + fumarate (EC 4.3.2.2)
   enzyme: adenylosuccinate lyase, encoded by CA04g23100, CA07g00160
3. ATP + AMP <=> 2 ADP (EC 2.7.4.3)
   enzyme: adenylate kinase, encoded by CA11g06730, CA11g14440, CA12g12080, CA09g18490, CA06g23690, CA01g09610, CA00g85230, CA04g00190, CA00g97400, CA02g30680, CA03g24430, CA03g24490, CA06g14770, CA06g14780, CA08g05230, CA09g03590, CA09g11420

Genes (22): CA10g19530, CA02g22850, CA02g22860, CA04g23100, CA07g00160, CA11g06730, CA11g14440, CA12g12080, CA09g18490, CA06g23690, CA01g09610, CA00g85230, CA04g00190, CA00g97400, CA02g30680, CA03g24430, CA03g24490, CA06g14770, CA06g14780, CA08g05230, CA09g03590, CA09g11420

Pathway name: adenosine ribonucleotides de novo biosynthesis

Identifier: PWY-7219
Pathway class: Purine Riboucleotide De Novo Biosynthesis
Part of: superpathway of purine nucleotides de novo biosynthesis I; superpathway of adenosine nucleotides de novo biosynthesis I
Linked pathways: IMP -> Inosine-5'-phosphate Biosynthesis; L-aspartate -> L-aspartate biosynthesis; ADP -> ATP biosynthesis -> adenosine deoxyribonucleotides de novo biosynthesis I
Evidence in the reference record: experimental

Summary (from the reference record of this pathway):
The first purine nucleotide that is synthesized de novo is IMP (IMP). IMP is converted to adenylo-succinate by the enzyme adenylosuccinate synthetase, and the later is converted to the first adenosine nucleotide, AMP (AMP), by the action of adenylosuccinate lyase. AMP is phosphorylated to ADP and subsequently to ATP. The first reaction is catalyzed by adenylate kinase. Reactions that convert ADP to ATP are numerous and found in multiple pathways, including fueling pathways such as anaerobic respiration, TCA-cycle based aerobic respiration, fermentation, and glycolysis. However, a major source for this conversion is the ATP synthase complex, which is membrane bound and utilizes the proton gradient across membranes to phosphorylate ADP. This is the reaction depicted in this pathway. ADP can also be converted to the deoxy form. In bacterial systems genetic studies indicate that the majority of de novo purine biosynthetic genes are unlinked but may act as a single unit of regulation controlled by the `purR' repressor protein [PMID 2404765].
